One subsystem of 9838 (GEMsforTrophicLevels), a genome-scale metabolic model of Camelus dromedarius: 36 reactions and 46 genes.

1. HMR_0712, EC 1.1.1.42
   isocitrate + NADP+ => AKG + CO2 + NADPH  (peroxisome)
   Genes: IDH2 or IDH1
   Evidence: PMID 15173171, 10521434

2. HMR_3992, EC 1.6.2.2
   2 ferricytochrome B5 + NADH <=> 2 ferrocytochrome B5 + H+ + NAD+  (cytosol)
   Genes: LOC105089248 or LOC105091873 or ENSCDRG00005010716 or LOC105093970 or LOC105105935 or ENSCDRG00005020808
   Evidence: PMID 2500149, 6841358, 7294831, 8143727

3. HMR_4228, EC 1.13.11.6
   3-hydroxyanthranilate + O2 => 2-amino-3-carboxymuconate semialdehyde + H+  (cytosol)
   Genes: HAAO
   Evidence: PMID 12007609

4. HMR_4263, EC 3.6.1.22
   H2O + NAD+ => AMP + 2 H+ + nicotinamide D-ribonucleotide  (cytosol)
   Genes: NUDT12

5. HMR_4259, EC 3.5.1.42
   H2O + nicotinamide D-ribonucleotide => H+ + NH3 + nicotinate ribonucleotide  (cytosol)
   Evidence: PMID 7021549

6. HMR_4252, EC 3.1.3.5
   H2O + nicotinate ribonucleotide => nicotinate D-ribonucleoside + Pi  (cytosol)
   Genes: NT5C3A or ACP3 or NT5E or NT5C1B or ENSCDRG00005007642 or NT5C2 or NT5C1A or ENSCDRG00005018032 or NT5M
   Evidence: PMID 11690631, 17405878, 6284244, 7999131

7. HMR_4253
   ATP + nicotinate D-ribonucleoside => ADP + H+ + nicotinate ribonucleotide  (cytosol)
   Genes: NMRK1 or NMRK2

8. HMR_4254, EC 2.4.2.11
   H+ + nicotinate + PRPP <=> nicotinate ribonucleotide + PPi  (cytosol)
   Genes: NAPRT
   Evidence: PMID 17604275

9. HMR_4257, EC 2.7.7.1, 2.7.7.18
   ATP + H+ + nicotinate ribonucleotide <=> deamido-NAD + PPi  (cytosol)
   Genes: NMNAT3 or NMNAT1 or NMNAT2 or ENSCDRG00005018688

10. HMR_4255, EC 3.6.1.22, 3.6.1.9
   deamido-NAD + H2O => AMP + 2 H+ + nicotinate ribonucleotide  (cytosol)
   Genes: NUDT12 or ENPP1 or ENPP3
   Evidence: PMID 11579996, 11946484

11. HMR_4260, EC 6.3.5.1
   ATP + deamido-NAD + glutamine + H2O => AMP + glutamate + H+ + NAD+ + PPi  (cytosol)
   Genes: NADSYN1
   Evidence: PMID 11947665, 12547821, 2107886

12. HMR_4261, EC 6.3.5.1
   ATP + deamido-NAD + NH3 => AMP + NAD+ + PPi  (cytosol)
   Genes: NADSYN1

13. HMR_4662, EC 2.4.2.1
   nicotinate D-ribonucleoside + Pi => H+ + nicotinate + ribose-1-phosphate  (cytosol)
   Genes: PNP
   Evidence: PMID 2301, 37803

14. HMR_8791, EC 2.4.2.1
   H+ + nicotinamide + ribose-1-phosphate <=> nicotinamide ribonucleoside + Pi  (cytosol)
   Genes: PNP

15. HMR_4265, EC 2.7.1.22
   ATP + nicotinamide ribonucleoside => ADP + H+ + nicotinamide D-ribonucleotide  (cytosol)
   Genes: NMRK1 or NMRK2

16. HMR_4262, EC 2.4.2.12
   nicotinamide D-ribonucleotide + PPi <=> H+ + nicotinamide + PRPP  (cytosol)
   Genes: NAMPT
   Evidence: PMID 12555668, 1443581, 14612543, 4344987, 6176238

17. HMR_4251, EC 2.4.2.19
   2 H+ + PRPP + quinolinate => CO2 + nicotinate ribonucleotide + PPi  (cytosol)
   Genes: QPRT
   Evidence: PMID 17868694

18. HMR_4264, EC 3.1.3.5
   H2O + nicotinamide D-ribonucleotide => nicotinamide ribonucleoside + Pi  (cytosol)
   Genes: NT5C3A or ACP3 or NT5E or NT5C1B or ENSCDRG00005007642 or NT5C2 or NT5C1A or NT5M

19. Nicotinamide-Nucleotide Adenylyltransferase, EC 2.7.4.6
   ATP + H+ + nicotinamide D-ribonucleotide => NAD+ + PPi  (cytosol)
   Genes: NMNAT3 or NMNAT2 or ENSCDRG00005018688

20. HMR_4267, EC 2.7.7.1
   ATP + H+ + nicotinamide D-ribonucleotide => NAD+ + PPi  (mitochondria)
   Genes: NMNAT3 or NMNAT1 or NMNAT2 or ENSCDRG00005018688

21. HMR_4268, EC 2.7.1.23
   ATP + NAD+ => ADP + H+ + NADP+  (mitochondria)
   Genes: NADK2 or NADK
   Evidence: PMID 11594753

22. HMR_4269, EC 2.7.1.23
   ATP + NAD+ => ADP + H+ + NADP+  (cytosol)
   Genes: NADK2 or NADK
   Evidence: PMID 11594753

23. HMR_4270, EC 3.1.3.2
   H2O + NADP+ => NAD+ + Pi  (cytosol)
   Genes: ACP3 or PXYLP1 or ACP6 or ACP5 or ACP7

24. HMR_4276, EC 2.7.7.1
   ATP + H+ + nicotinate ribonucleotide <=> deamido-NAD + PPi  (nucleus)
   Genes: NMNAT1

25. HMR_4278, EC 6.3.5.1
   ATP + deamido-NAD + NH3 => AMP + NAD+ + PPi  (nucleus)
   Genes: NADSYN1

26. HMR_4279, EC 2.7.1.23
   ATP + NAD+ => ADP + H+ + NADP+  (nucleus)
   Genes: NADK2 or NADK
   Evidence: PMID 11594753

27. HMR_7142, EC 3.2.2.5
   H2O + NAD+ => ADP-ribose + H+ + nicotinamide  (extracellular)
   Genes: CD38 or BST1

28. HMR_7143, EC 3.2.2.5
   H2O + NAD+ => ADP-ribose + H+ + nicotinamide  (cytosol)
   Genes: CD38 or BST1

29. HMR_7623, EC 2.4.2.31
   [protein]-L-arginine + NAD+ => [protein]-omega-N-(ADP-D-ribosyl)-L-arginine + H+ + nicotinamide  (cytosol)
   Genes: ART1 or ART5 or ART3 or ENSCDRG00005004643 or ART4

30. HMR_7625, EC 2.4.2.31
   [protein]-L-arginine + H2O + NAD+ => [protein] + H+ + N(omega)-(ADP-D-ribosyl)-L-arginine + nicotinamide  (cytosol)
   Genes: ART1 or ART5 or ART3 or ENSCDRG00005004643 or ART4

31. HMR_7627, EC 3.2.2.5
   H2O + NADP+ => ADP-ribose-2-phosphate + H+ + nicotinamide  (cytosol)
   Genes: CD38 or BST1

32. HMR_7677, EC 1.2.3.1
   1-methylnicotinamide + H2O + O2 => H+ + H2O2 + N1-methyl-4-pyridone-5-carboxamide  (cytosol)
   Genes: ENSCDRG00005009121

33. HMR_7678, EC 1.2.3.1
   1-methylnicotinamide + H2O + O2 => H+ + H2O2 + N1-methyl-2-pyridone-5-carboxamide  (cytosol)
   Genes: ENSCDRG00005009121

34. HMR_8788, EC 3.2.2.5
   H2O + NADP+ => ADP-ribose-2-phosphate + H+ + nicotinamide  (extracellular)
   Genes: CD38 or BST1

35. HMR_8790, EC 2.7.7.1
   ATP + H+ + nicotinamide D-ribonucleotide => NAD+ + PPi  (nucleus)
   Genes: NMNAT1

36. Nicotinate-Nucleotide Adenylyltransferase, Mitochondrial, EC 2.7.7.18
   ATP + H+ + nicotinate ribonucleotide => PPi + deamido-NAD  (mitochondria)
   Genes: NMNAT3
   Evidence: PMID 12574164

Genes: IDH2, IDH1, LOC105089248, LOC105091873, ENSCDRG00005010716, LOC105093970, LOC105105935, ENSCDRG00005020808, HAAO, QPRT, NT5C3A, ACP3, NT5E, NT5C1B, ENSCDRG00005007642, NT5C2, NT5C1A, ENSCDRG00005018032, NT5M, NMRK1, NMRK2, NAPRT, NUDT12, ENPP1, ENPP3, NMNAT3, NMNAT1, NMNAT2, ENSCDRG00005018688, NADSYN1, NAMPT, NADK2, NADK, PXYLP1, ACP6, ACP5, ACP7, PNP, CD38, BST1, ART1, ART5, ART3, ENSCDRG00005004643, ART4, ENSCDRG00005009121

Subsystem: Nicotinate and nicotinamide metabolism